One subsystem of EMBL GEMs Clostridium fallax DSM 2631, a genome-scale metabolic model of Clostridium fallax DSM 2631: 3 reactions and 8 genes.
The model file names no subsystems; reactions are grouped by the subsystem or pathway that their identifiers have in BiGG, VMH, KEGG or MetaCyc, so a group may be only a fragment of its pathway.

- ATP + Dihydroxyacetone → ADP + Dihydroxyacetone phosphate + H+ in the cytosol. Dihydroxyacetone kinase (EC 2.7.1.29), encoded by WP_072892209.1 or WP_072892249.1.
- D-Glyceraldehyde + H2O + NAD+ → (R)-Glycerate + 2 H+ + NADH in the cytosol. D-Glyceraldehyde dehydrogenase (EC 1.2.1.3), encoded by WP_072892896.1.
- Glycerol → H2O + 3-Hydroxypropanal in the cytosol. Glycerol dehydratase (EC 4.2.1.30), encoded by (WP_072896516.1 and WP_072896521.1 and WP_072897045.1) or (WP_072897044.1 and WP_072897045.1 and WP_072897046.1).

Genes: WP_072892209.1, WP_072892249.1, WP_072892896.1, WP_072896516.1, WP_072896521.1, WP_072897045.1, WP_072897044.1, WP_072897046.1

Subsystem: Glycerolipid metabolism